# Protein biosynthesis > organelle machinery > translation initiation > initiation factor (IF-1)

Organism: Durio zibethinus
Source: MapMan bin assignment (PLAZA 5.0)

Genes assigned to this bin (2):
- Duzib084G0020
- Duzib205G1549

Identifier: 17.7.3.2
Parent bin: Protein biosynthesis > organelle machinery > translation initiation
